Organism: Methyloligella GL2, genome GCF_013341275.1 (Alphaproteobacteria); 4 of 10 orthologous groups of one pathway present.

- AcoB, Pyruvate/2-oxoglutarate/acetoin dehydrogenase complex, dehydrogenase (E1) component, beta subunit (COG0022; EC 1.2.4.1): HT051_RS08530 (WP_174541640.1, 471 aa)
- AceF, Pyruvate/2-oxoglutarate dehydrogenase complex, dihydrolipoamide acyltransferase (E2) component (COG0508; EC 2.3.1.12): HT051_RS02245 (WP_174540527.1, 439 aa), HT051_RS05160 (WP_174541044.1, 433 aa), HT051_RS08520 (WP_174541639.1, 316 aa), HT051_RS08530 (WP_174541640.1, 471 aa)
- AcoA, TPP-dependent pyruvate or acetoin dehydrogenase subunit alpha (COG1071; EC 1.2.4.1): HT051_RS08535 (WP_246810243.1, 308 aa)
- AceE, Pyruvate dehydrogenase complex, dehydrogenase (E1) component (COG2609; EC 1.2.4.1): HT051_RS05165 (WP_174541045.1, 891 aa)
Not found in this genome: PorA (COG0674), PorB (COG1013), PorG (COG1014), PorD (COG1144), PflD (COG1882), PDC1 (COG3961)

Pathway or system: Pyruvate oxidation.
